Amino sugar and nucleotide sugar metabolism - Pantherophis guttatus (corn snake)
KEGG pathway pgut00520
Organism: Pantherophis guttatus (corn snake) (Eukaryotes > Animals > Reptiles > Squamata)
The steps and any description are KEGG's general ones. This genome's genes are matched to them by orthology.
Class: Metabolism > Carbohydrate metabolism

UDP-GlcNAc biosynthesis, eukaryotes, Fru-6P => UDP-GlcNAc (module M00892, complete in this genome):
1) D-Fructose 6-phosphate => D-Glucosamine 6-phosphate. L-Glutamine + D-Fructose 6-phosphate <=> L-Glutamate + D-Glucosamine 6-phosphate (R00768, EC 2.6.1.16). Catalysed by glutamine---fructose-6-phosphate transaminase (isomerizing): GFPT2 (117660635), GFPT1 (117673313).
2) D-Glucosamine 6-phosphate => N-Acetyl-D-glucosamine 6-phosphate. Acetyl-CoA + D-Glucosamine 6-phosphate <=> CoA + N-Acetyl-D-glucosamine 6-phosphate (R02058, EC 2.3.1.4). Catalysed by glucosamine-phosphate N-acetyltransferase: GNPNAT1 (117675063).
3) N-Acetyl-D-glucosamine 6-phosphate <=> N-Acetyl-alpha-D-glucosamine 1-phosphate (R08193, EC 5.4.2.3). Catalysed by phosphoacetylglucosamine mutase: PGM3 (117674108).
4) N-Acetyl-alpha-D-glucosamine 1-phosphate => UDP-N-acetyl-alpha-D-glucosamine. UTP + N-Acetyl-alpha-D-glucosamine 1-phosphate <=> Diphosphate + UDP-N-acetyl-alpha-D-glucosamine (R00416, EC 2.7.7.23). Catalysed by UDP-N-acetylglucosamine/UDP-N-acetylgalactosamine diphosphorylase: UAP1 (117661209), UAP1L1 (117676614).

UDP-Glc biosynthesis, Glc => UDP-Glc (module M00549, complete in this genome):
1) alpha-D-Glucose => alpha-D-Glucose 6-phosphate. ATP + alpha-D-Glucose <=> ADP + alpha-D-Glucose 6-phosphate (R01786, EC 2.7.1.1, 2.7.1.2). Catalysed by hexokinase: 117677991, 117677992, 117673332, HK3 (117680017); glucokinase: GCK (117677051).
2) alpha-D-Glucose 6-phosphate <=> D-Glucose 1-phosphate. D-Glucose 1-phosphate <=> alpha-D-Glucose 6-phosphate (R00959, EC 5.4.2.2). Catalysed by phosphoglucomutase: PGM1 (117664320); phosphoglucomutase / phosphopentomutase: PGM2 (117680042).
3) D-Glucose 1-phosphate <=> UDP-glucose. UTP + D-Glucose 1-phosphate <=> Diphosphate + UDP-glucose (R00289, EC 2.7.7.9). Catalysed by UTP--glucose-1-phosphate uridylyltransferase: UGP2 (117674459).

GDP-Man biosynthesis, Man => GDP-Man (module M01015, complete in this genome):
1) D-Mannose => D-Mannose 6-phosphate. ATP + D-Mannose <=> ADP + D-Mannose 6-phosphate (R01326, EC 2.7.1.1). Catalysed by hexokinase: 117677991, 117677992, 117673332, HK3.
2) D-Mannose 6-phosphate <=> D-Mannose 1-phosphate (R01818, EC 5.4.2.8). Catalysed by phosphomannomutase: PMM1 (117655600), PMM2 (117667298).
3) D-Mannose 1-phosphate <=> GDP-mannose. GTP + D-Mannose 1-phosphate <=> Diphosphate + GDP-mannose (R00885, EC 2.7.7.13). Catalysed by mannose-1-phosphate guanylyltransferase: GMPPA (117675294), GMPPB (117679350).

UDP-Gal biosynthesis, Gal => UDP-Gal (module M00554, complete in this genome):
1) alpha-D-Galactose => alpha-D-Galactose 1-phosphate. ATP + alpha-D-Galactose <=> ADP + alpha-D-Galactose 1-phosphate (R01092, EC 2.7.1.6). Catalysed by galactokinase: GALK1 (117660502), 132708900.
2) alpha-D-Galactose 1-phosphate <=> UDP-alpha-D-galactose. UDP-glucose + alpha-D-Galactose 1-phosphate <=> D-Glucose 1-phosphate + UDP-alpha-D-galactose (R00955, EC 2.7.7.12). Catalysed by UDPglucose--hexose-1-phosphate uridylyltransferase: GALT (117679752).

GDP-L-Fuc biosynthesis, L-Fuc => GDP-L-Fuc (module M01001, complete in this genome):
1) L-Fucose => L-Fucose 1-phosphate. ATP + L-Fucose <=> ADP + L-Fucose 1-phosphate (R03161, EC 2.7.1.52). Catalysed by fucokinase: FCSK (117670471).
2) L-Fucose 1-phosphate <=> GDP-L-fucose. GTP + L-Fucose 1-phosphate <=> Diphosphate + GDP-L-fucose (R01951, EC 2.7.7.30). Catalysed by fucose-1-phosphate guanylyltransferase: FPGT (117674949).

UDP-Xyl/L-Ara biosynthesis, UDP-Glc => UDP-Xyl => UDP-L-Ala (module M00997, partly present):
1) UDP-glucose => UDP-glucuronate. UDP-glucose + H2O + 2 NAD+ <=> UDP-glucuronate + 2 NADH + 2 H+ (R00286, EC 1.1.1.22). Catalysed by UDPglucose 6-dehydrogenase: UGDH (117669978).
2) UDP-glucuronate => UDP-D-xylose. UDP-glucuronate <=> UDP-D-xylose + CO2 (R01384, EC 4.1.1.35). Catalysed by UDP-glucuronate decarboxylase: UXS1 (117666716).
3) UDP-D-xylose <=> UDP-L-arabinose. Reaction R01473. No gene is listed for this step.

Further reactions:
N-Acetyl-alpha-D-galactosamine 1-phosphate <=> UDP-N-acetyl-D-galactosamine. UTP + N-Acetyl-alpha-D-galactosamine 1-phosphate <=> Diphosphate + UDP-N-acetyl-D-galactosamine (R10183, EC 2.7.7.83). Catalysed by UDP-N-acetylglucosamine/UDP-N-acetylgalactosamine diphosphorylase: UAP1, UAP1L1.
N-Acetyl-D-glucosamine => N-Acetyl-D-glucosamine 6-phosphate. ATP + N-Acetyl-D-glucosamine <=> ADP + N-Acetyl-D-glucosamine 6-phosphate (R01201, EC 2.7.1.59). Catalysed by N-acetylglucosamine kinase: NAGK (117670727).
D-Fructose 6-phosphate <=> D-Mannose 6-phosphate. D-Mannose 6-phosphate <=> D-Fructose 6-phosphate (R00772, EC 5.3.1.8). Catalysed by mannose-6-phosphate isomerase: MPI (117661060), 132710922.
UDP-glucose <=> UDP-alpha-D-galactose (R00291, EC 5.1.3.2). Catalysed by UDP-glucose 4-epimerase: GALE (117663349).
D-Glucosamine 6-phosphate => D-Fructose 6-phosphate. D-Glucosamine 6-phosphate + H2O <=> D-Fructose 6-phosphate + Ammonia (R00765, EC 3.5.99.6). Catalysed by glucosamine-6-phosphate deaminase: GNPDA1 (117656602), GNPDA2 (117656867).
Chitin => N-Acetyl-D-glucosamine. Chitin + H2O <=> N-Acetyl-D-glucosamine + Chitin (R01206, EC 3.2.1.14). Catalysed by chitinase: 117663923, 117663928, 132708881, 132711271.
N-Acetyl-D-glucosamine <=> N-Acetyl-D-mannosamine (R01207, EC 5.1.3.8). Catalysed by N-acylglucosamine 2-epimerase: RENBP (117675514).
N-Acetyl-D-mannosamine => N-Acetyl-D-mannosamine 6-phosphate. ATP + N-Acetyl-D-mannosamine <=> ADP + N-Acetyl-D-mannosamine 6-phosphate (R02705, EC 2.7.1.60). Catalysed by bifunctional UDP-N-acetylglucosamine 2-epimerase / N-acetylmannosamine kinase: GNE (117661672).
N-Acetyl-D-glucosamine 6-phosphate => D-Glucosamine 6-phosphate. N-Acetyl-D-glucosamine 6-phosphate + H2O <=> D-Glucosamine 6-phosphate + Acetate (R02059, EC 3.5.1.25). Catalysed by N-acetylglucosamine-6-phosphate deacetylase: AMDHD2 (117673119).
D-Glucosamine => D-Glucosamine 6-phosphate. ATP + D-Glucosamine <=> ADP + D-Glucosamine 6-phosphate (R01961, EC 2.7.1.1). Catalysed by hexokinase: 117677991, 117677992, 117673332, HK3.
Chitin => Chitobiose. Chitin + H2O <=> Chitobiose + Chitin (R02334, EC 3.2.1.14). Catalysed by chitinase: 117663923, 117663928, 132708881, 132711271.
Chitobiose => N-Acetyl-D-glucosamine. Chitobiose + H2O <=> 2 N-Acetyl-D-glucosamine (R00022, EC 3.2.1.52). Catalysed by hexosaminidase: HEXB (117679308).
alpha-D-Glucose 6-phosphate <=> beta-D-Fructose 6-phosphate (R02740, EC 5.3.1.9). Catalysed by glucose-6-phosphate isomerase: GPI (117670439).
alpha-D-Glucose 6-phosphate <=> D-Fructose 6-phosphate (R13199, EC 5.3.1.9). Catalysed by glucose-6-phosphate isomerase: GPI.
D-Fructose => D-Fructose 6-phosphate. ATP + D-Fructose <=> ADP + D-Fructose 6-phosphate (R00760, EC 2.7.1.1). Catalysed by hexokinase: 117677991, 117677992, 117673332, HK3.
N-Acetyl-D-galactosamine => N-Acetyl-alpha-D-galactosamine 1-phosphate. N-Acetyl-D-galactosamine + ATP <=> N-Acetyl-alpha-D-galactosamine 1-phosphate + ADP (R08967, EC 2.7.1.157). Catalysed by N-acetylgalactosamine kinase: GALK2 (117675736).

Other genes on the map:
NANS (117661676): sialic acid synthase [K05304; EC 2.5.1.56, 2.5.1.57, 2.5.1.132]
NANP (117671887): N-acylneuraminate-9-phosphatase [K01097; EC 3.1.3.29]
NPL (117661125): N-acetylneuraminate lyase isoform X1 [K01639; EC 4.1.3.3]
CMAS (117679859): N-acylneuraminate cytidylyltransferase [K21749; EC 2.7.7.43, 2.7.7.92]
CYB5R5 (117664264): NADH-cytochrome b5 reductase-like isoform X1 [K00326; EC 1.6.2.2]
CYB5R2 (117665359): NADH-cytochrome b5 reductase 2 [K00326; EC 1.6.2.2]
CYB5R4 (117660729): cytochrome b5 reductase 4 [K00326; EC 1.6.2.2]
117675797: NADH-cytochrome b5 reductase 3-like isoform X1 [K00326; EC 1.6.2.2]
GMDS (117672425): GDP-mannose 4,6 dehydratase isoform X1 [K01711; EC 4.2.1.47]

Compounds on the reference map, across all species:
UDP-glucose; D-Glucose; UDP-N-acetyl-alpha-D-glucosamine; UDP-alpha-D-galactose; D-Fructose 6-phosphate; D-Fructose; GDP-mannose; D-Glucose 1-phosphate; CMP-N-acetylneuraminate; N-Acetyl-D-glucosamine; D-Mannose; UDP-glucuronate; D-Xylose; UDP-D-xylose; D-Glucuronate; UDP-N-acetyl-D-galactosamine; D-Arabinose; L-Arabinose; alpha-D-Glucose; N-Acetylneuraminate; D-Mannose 6-phosphate; GDP-L-fucose; D-Glucosamine; D-Galacturonate; D-Glucosamine 6-phosphate; N-Acetyl-D-glucosamine 6-phosphate; GDP-glucose; alpha-D-Galactose 1-phosphate; Chitin; ADP-glucose; CDP-glucose; UDP-D-galacturonate; D-Mannose 1-phosphate; N-Acetyl-D-mannosamine; alpha-D-Glucose 6-phosphate; Pectin; Chitosan; UDP-L-arabinose; GDP-D-mannuronate; alpha-D-Galactose; Ferricytochrome b5; Ferrocytochrome b5; L-Fucose; UDP-N-acetylmuramate; N-Acetyl-D-galactosamine; UDP-N-acetyl-D-mannosamine; CDP-4-dehydro-6-deoxy-D-glucose; GDP-4-dehydro-6-deoxy-D-mannose; UDP-apiose; Chitobiose; CDP-abequose; UDP-L-rhamnose; GDP-L-galactose; 1,4-beta-D-Xylan; Arabinan; N-Acetylmuramate; GDP-6-deoxy-D-talose; L-Fucose 1-phosphate; GDP-6-deoxy-D-mannose; N-Glycoloyl-neuraminate; CDP-3,6-dideoxy-D-glucose; CDP-3,6-dideoxy-D-mannose; CMP-N-glycoloylneuraminate; UDP-alpha-D-galactofuranose; beta-L-Arabinose 1-phosphate; 1-Phospho-alpha-D-galacturonate; UDP-4-dehydro-6-deoxy-D-glucose; N-Acetyl-D-mannosamine 6-phosphate; CDP-4-dehydro-3,6-dideoxy-D-glucose; N-Acetyl-alpha-D-glucosamine 1-phosphate; UDP-N-acetyl-2-amino-2-deoxy-D-glucuronate; UDP-2-acetamido-4-dehydro-2,6-dideoxyglucose; UDP-2-acetamido-4-amino-2,4,6-trideoxy-alpha-D-glucose; UDP-N-acetyl-3-(1-carboxyvinyl)-D-glucosamine; D-Glucuronate 1-phosphate; D-Glucosaminide; alpha-D-Glucosamine 1-phosphate; UDP-N-acetyl-D-mannosaminouronate; N-Acetylneuraminate 9-phosphate; D-Galactosamine 6-phosphate; UDP-6-sulfoquinovose; UDP-N-acetyl-D-galactosaminuronic acid; GDP-L-gulose; UDP-L-Ara4N; UDP-L-Ara4FN; UDP-L-Ara4O; Undecaprenyl phosphate alpha-L-Ara4FN; Undecaprenyl phosphate alpha-L-Ara4N; alpha-D-Arabinopyranose 1-phosphate; N-Acetylmuramic acid 6-phosphate; GDP-D-arabinopyranose; CDP-4-dehydro-3,6-dideoxy-D-glucose epimer; CDP-ascarylose; UDP-4-keto-rhamnose; N-Acetyl-alpha-D-galactosamine 1-phosphate; UDP-L-arabinofuranose; UDP-2,3-diacetamido-2,3-dideoxy-alpha-D-glucuronate; UDP-2,3-diacetamido-2,3-dideoxy-alpha-D-mannuronate; 1,6-Anhydro-N-acetyl-beta-muramate; UDP-2-acetamido-2,6-dideoxy-beta-L-arabino-hexos-4-ulose; UDP-4-amino-4,6-dideoxy-N-acetyl-beta-L-altrosamine; UDP-2,4-bis(acetamido)-2,4,6-trideoxy-beta-L-altropyranose; 2,4-Bis(acetamido)-2,4,6-trideoxy-beta-L-altropyranose; Pseudaminic acid; CMP-pseudaminic acid; UDP-N,N'-diacetylbacillosamine; UDP-2-acetamido-3-amino-2,3-dideoxy-alpha-D-glucuronate; UDP-2-acetamido-2-deoxy-alpha-D-ribo-hex-3-uluronate; N,N'-Diacetyllegionaminate; CMP-N,N'-diacetyllegionaminate; 2,4-Diacetamido-2,4,6-trideoxy-D-mannopyranose; GDP-4-amino-4,6-dideoxy-alpha-D-mannose; GDP-4-acetamido-4,6-dideoxy-alpha-D-mannose; 3-Deoxy-D-glycero-D-galacto-non-2-ulopyranosonate; N-Acetylmuramic acid alpha-1-phosphate; 3-Deoxy-D-glycero-D-galacto-non-2-ulopyranosonate 9-phosphate; CMP-3-deoxy-D-glycero-D-galacto-non-2-ulopyranosonate; alpha-D-Galactosamine 1-phosphate

Modules complete in this genome:
UDP-Glc biosynthesis, Glc => UDP-Glc (M00549)
UDP-Gal biosynthesis, Gal => UDP-Gal (M00554)
UDP-GlcNAc biosynthesis, eukaryotes, Fru-6P => UDP-GlcNAc (M00892)
UDP-GlcNAc biosynthesis, GlcNAc => UDP-GlcNAc (M01003)
GDP-Man biosynthesis, Man => GDP-Man (M01015)
GDP-L-Fuc biosynthesis, L-Fuc => GDP-L-Fuc (M01001)
GDP-Man biosynthesis, Fru-6P => GDP-Man (M01000)

Related pathways:
Glycolysis / Gluconeogenesis; Pentose and glucuronate interconversions; Fructose and mannose metabolism; Galactose metabolism; Ascorbate and aldarate metabolism; Starch and sucrose metabolism; N-Glycan biosynthesis; Neomycin, kanamycin and gentamicin biosynthesis
